Organism: Spirodela polyrhiza
Source: MapMan bin assignment (PLAZA 5.0)

Genes assigned to this bin (3):
- Spipo0G0116600
- Spipo24G0005200
- Spipo3G0103600

MapMan bin: Cytoskeleton organisation > cytoskeleton-plasma membrane-cell wall interface > integrin-like protein (AT14a)
Identifier: 20.6.1
Parent bin: Cytoskeleton organisation > cytoskeleton-plasma membrane-cell wall interface
